# Cell wall organisation > hemicellulose > heteromannan > biosynthesis > mannan synthase activities

Organism: Cucumis sativus L.
Source: MapMan bin assignment (PLAZA 5.0)

Cell wall organisation > hemicellulose > heteromannan > biosynthesis > mannan synthase activities > mannan synthase (CSLA) (5):
CsaV3_2G032960, CsaV3_3G036740, CsaV3_6G014660, CsaV3_6G040370, CsaV3_6G040380

Cell wall organisation > hemicellulose > heteromannan > biosynthesis > mannan synthase activities > mannan synthase (CSLD) (7):
- CsaV3_2G036170
- CsaV3_2G036180
- CsaV3_3G011140
- CsaV3_4G001030
- CsaV3_4G001040
- CsaV3_4G001060
- CsaV3_7G002200

Identifier: 21.2.3.1.1
Parent bin: Cell wall organisation > hemicellulose > heteromannan > biosynthesis
Child terms with annotated genes: Cell wall organisation > hemicellulose > heteromannan > biosynthesis > mannan synthase activities > mannan synthase (CSLA) (5); Cell wall organisation > hemicellulose > heteromannan > biosynthesis > mannan synthase activities > mannan synthase (CSLD) (7)
